Regulon: Seita.2G253900 targets
Species: Setaria italica
Database: PlantRegMap
Method: promoter scan with the factor's binding motif, no further support

Genes with the motif in their promoter (245):
Seita.4G146300 Seita.1G190400 Seita.8G027300 Seita.3G190500 Seita.4G247500 Seita.9G258200 Seita.6G210100 Seita.1G194700 Seita.9G486800 Seita.3G155300 Seita.5G141700 Seita.9G294800 Seita.3G122300 Seita.8G228900 Seita.3G336400 Seita.3G066000 Seita.3G336200 Seita.3G011800 Seita.7G243700 Seita.1G216700 Seita.1G279200 Seita.1G093100 Seita.9G444200 Seita.8G081300 Seita.9G103000
Seita.3G127500 Seita.8G044600 Seita.9G466500 Seita.5G022100 Seita.2G143400 Seita.1G133400 Seita.2G184400 Seita.8G015900 Seita.4G188700 Seita.9G530100 Seita.6G086700 Seita.2G295900 Seita.2G414700 Seita.5G164600 Seita.8G164000 Seita.4G106100 Seita.7G074900 Seita.2G130000 Seita.5G261800 Seita.1G125100 Seita.6G078500 Seita.9G188500 Seita.9G065200 Seita.2G297000 Seita.3G082800
Seita.4G000700 Seita.4G203200 Seita.1G145300 Seita.2G106800 Seita.9G461000 Seita.8G197600 Seita.9G067100 Seita.3G341900 Seita.4G102800 Seita.5G326500 Seita.2G440100 Seita.6G141500 Seita.2G258600 Seita.1G013000 Seita.2G192100 Seita.9G579700 Seita.5G403400 Seita.9G519300 Seita.2G063300 Seita.9G222000 Seita.3G031100 Seita.9G284800 Seita.8G013400 Seita.2G139000 Seita.1G368100
Seita.6G177900 Seita.1G218500 Seita.8G082500 Seita.3G349900 Seita.2G356500 Seita.3G077200 Seita.5G319700 Seita.9G366500 Seita.6G037200 Seita.4G245000 Seita.5G003600 Seita.2G283300 Seita.4G111700 Seita.6G018700 Seita.9G189100 Seita.5G289600 Seita.6G079300 Seita.3G024900 Seita.9G451000 Seita.2G053400 Seita.2G137600 Seita.4G044800 Seita.9G091800 Seita.1G200300 Seita.3G127700
Seita.3G315000 Seita.8G001400 Seita.3G295100 Seita.2G083600 Seita.4G062500 Seita.4G082500 Seita.9G579600 Seita.1G377800 Seita.1G202200 Seita.3G053800 Seita.6G090600 Seita.7G026900 Seita.5G398400 Seita.9G283300 Seita.4G124400 Seita.9G416300 Seita.2G179600 Seita.1G372200 Seita.1G277500 Seita.1G112900 Seita.4G287000 Seita.7G116500 Seita.7G028600 Seita.7G245000 Seita.2G288200
Seita.9G357300 Seita.7G035200 Seita.3G293000 Seita.4G102600 Seita.2G174600 Seita.3G058300 Seita.8G136700 Seita.5G275100 Seita.5G133600 Seita.6G180600 Seita.1G288900 Seita.2G431100 Seita.1G261400 Seita.4G038800 Seita.4G030600 Seita.9G232500 Seita.3G292000 Seita.2G128400 Seita.9G500400 Seita.2G243700 Seita.7G145400 Seita.1G368000 Seita.7G179500 Seita.5G086500 Seita.2G154500
Seita.9G367600 Seita.7G058400 Seita.3G146900 Seita.6G115900 Seita.5G273200 Seita.9G065100 Seita.9G280000 Seita.2G169200 Seita.9G391200 Seita.9G011200 Seita.9G386000 Seita.1G272300 Seita.2G016800 Seita.3G335800 Seita.9G341100 Seita.7G267600 Seita.9G316200 Seita.6G098000 Seita.2G177400 Seita.5G187000 Seita.3G095600 Seita.5G271900 Seita.4G015300 Seita.4G121000 Seita.7G145600
Seita.3G163700 Seita.J024900 Seita.7G218100 Seita.4G049400 Seita.7G019100 Seita.4G230200 Seita.2G296000 Seita.9G531900 Seita.3G072500 Seita.7G050000 Seita.5G215500 Seita.1G240100 Seita.5G344000 Seita.8G059100 Seita.2G091000 Seita.5G077000 Seita.4G143800 Seita.9G265000 Seita.4G240900 Seita.1G284400 Seita.2G147700 Seita.8G135100 Seita.8G077300 Seita.8G145900 Seita.9G521900
Seita.8G211100 Seita.9G196700 Seita.3G052700 Seita.5G244300 Seita.1G349400 Seita.9G203500 Seita.5G337600 Seita.5G172400 Seita.8G156600 Seita.7G333100 Seita.2G067900 Seita.8G186000 Seita.6G088600 Seita.8G253300 Seita.3G238700 Seita.5G450600 Seita.5G120000 Seita.9G552400 Seita.2G116200 Seita.3G065900 Seita.9G012400 Seita.4G018400 Seita.5G158700 Seita.3G150700 Seita.4G098300
Seita.4G124900 Seita.9G544100 Seita.7G176300 Seita.5G320700 Seita.2G166800 Seita.2G414800 Seita.J001700 Seita.4G127700 Seita.9G284100 Seita.7G242300 Seita.3G326500 Seita.1G146600 Seita.6G057200 Seita.2G063400 Seita.9G224000 Seita.2G350300 Seita.7G279100 Seita.4G080800 Seita.8G041900 Seita.4G023100
